Organism: Neisseria subflava NJ9703
Category: Metabolic
Propagated by homology from PW000817

Summary:
The biosynthesis of threonine starts with oxalacetic acid interacting with an L-glutamic acid through an aspartate aminotransferase resulting in a oxoglutaric acid and an L-aspartic acid. The latter compound is then phosphorylated by an ATP driven Aspartate kinase resulting in an a release of an ADP and an L-aspartyl-4-phosphate. L-aspartyl-4-phosphate then interacts with a hydrogen ion through an NADPH driven aspartate semialdehyde dehydrogenase resulting in the release of a phosphate, an NADP and a L-aspartate-semialdehyde. The latter compound interacts with a hydrogen ion through a NADPH driven aspartate kinase / homoserine dehydrogenase resulting in the release of an NADP and a L-homoserine. L-homoserine is phosphorylated through an ATP driven homoserine kinase resulting in the release of an ADP, a hydrogen ion and a O-phosphohomoserine. O-phosphohomoserine then interacts with a water molecule and threonine synthase resulting in the release of a phosphate and an L-threonine.

Proteins:
8-amino-7-oxononanoate synthase; Aminotransferase; Aspartokinase; Aspartate-semialdehyde dehydrogenase; Threonine synthase

Genes in the diagram:
bioA, NEISUBOT_04961, NEISUBOT_05091, NEISUBOT_03586, asd, agcS, NEISUBOT_03667, thrC, NEISUBOT_04708

Compounds and other labels in the diagram:
a [protein]-(L-serine/L-threonine) ; a [protein]-(L-serine/L-threonine) phosphate; Acetyl-CoA; Adenosine diphosphate; Adenosine triphosphate; Amino acid; Aminomalonic acid; Calcium; Coenzyme A; Glycine; Hydrogen Ion; L-2-Amino-3-oxobutanoic acid; L-Aspartate-semialdehyde; L-Aspartic acid; L-Aspartyl-4-phosphate; L-Glutamic acid; L-Homoserine; L-Threonine; NAD; NADH; NAD  H+; NADP; NADPH; O-Phosphohomoserine; Oxalacetic acid; Oxoglutaric acid; Phosphate; Protein; Pyridoxal 5'-phosphate; Water; Zinc (II) ion

Reactions among these elements:
1. L-Aspartate-semialdehyde + Phosphate + NADP <= L-Aspartyl-4-phosphate + NADPH + Hydrogen Ion; catalysed by Aspartate-semialdehyde dehydrogenase
2. O-Phosphohomoserine + Water => Phosphate + L-Threonine; catalysed by threonine synthase

Pathway: Threonine Biosynthesis (PW410092)